Protein glycosylation in Rhodotorula taiwanensis

Class: Protein modification. Proteins placed by automatic annotation (unreviewed entries).

Member: UDP-N-acetylglucosamine--dolichyl-phosphate N-acetylglucosaminephosphotransferase (EC 2.7.8.15). Genes: BMF94_1966 (A0A2S5BDZ7)
  a di-trans,poly-cis-dolichyl phosphate + UDP-N-acetyl-alpha-D-glucosamine = an N-acetyl-alpha-D-glucosaminyl-diphospho-di-trans,poly-cis-dolichol + UMP [RHEA:13289]
Member: dolichyl-phosphate-mannose--protein mannosyltransferase (EC 2.4.1.109). Genes: BMF94_3416 (A0A2S5B9P4), BMF94_1674 (A0A2S5BEY2)
  a di-trans,poly-cis-dolichyl beta-D-mannosyl phosphate + L-seryl-[protein] = 3-O-(alpha-D-mannosyl)-L-seryl-[protein] + a di-trans,poly-cis-dolichyl phosphate + H(+) [RHEA:17377]
  a di-trans,poly-cis-dolichyl beta-D-mannosyl phosphate + L-threonyl-[protein] = 3-O-(alpha-D-mannosyl)-L-threonyl-[protein] + a di-trans,poly-cis-dolichyl phosphate + H(+) [RHEA:53396]
Member: dolichyl-phosphate beta-D-mannosyltransferase (EC 2.4.1.83). Genes: BMF94_1234 (A0A2S5BFR0)
  a di-trans,poly-cis-dolichyl phosphate + GDP-alpha-D-mannose = a di-trans,poly-cis-dolichyl beta-D-mannosyl phosphate + GDP [RHEA:21184]
Member: dolichyl-diphosphooligosaccharide--protein glycotransferase (EC 2.4.99.18). Genes: BMF94_6898 (A0A2S5B019)
  a di-trans,poly-cis-dolichyl diphosphooligosaccharide + L-asparaginyl-[protein] = N(4)-(oligosaccharide-(1->4)-N-acetyl-beta-D-glucosaminyl-(1->4)-N-acetyl-beta-D-glucosaminyl)-L-asparaginyl-[protein] + a di-trans,poly-cis-dolichyl diphosphate + H(+) [RHEA:22980]
Member: GDP-Man:Man2GlcNAc2-PP-dolichol alpha-1,6-mannosyltransferase (EC 2.4.1.257); GDP-Man:Man1GlcNAc2-PP-dolichol alpha-1,3-mannosyltransferase (EC 2.4.1.132). Genes: BMF94_2497 (A0A2S5BC22)
  an alpha-D-Man-(1->3)-beta-D-Man-(1->4)-beta-D-GlcNAc-(1->4)-alpha-D-GlcNAc-diphospho-di-trans,poly-cis-dolichol + GDP-alpha-D-mannose = an alpha-D-Man-(1->3)-[alpha-D-Man-(1->6)]-beta-D-Man-(1->4)-beta-D-GlcNAc-(1->4)-alpha-D-GlcNAc-diphospho-di-trans,poly-cis-dolichol + GDP + H(+) [RHEA:29519]
  a beta-D-Man-(1->4)-beta-D-GlcNAc-(1->4)-alpha-D-GlcNAc-diphospho-di-trans,poly-cis-dolichol + GDP-alpha-D-mannose = an alpha-D-Man-(1->3)-beta-D-Man-(1->4)-beta-D-GlcNAc-(1->4)-alpha-D-GlcNAc-diphospho-di-trans,poly-cis-dolichol + GDP + H(+) [RHEA:29515]
Member: GDP-Man:Man3GlcNAc2-PP-dolichol alpha-1,2-mannosyltransferase (EC 2.4.1.131). Genes: BMF94_6052 (A0A2S5B287)
  an alpha-D-Man-(1->3)-[alpha-D-Man-(1->6)]-beta-D-Man-(1->4)-beta-D-GlcNAc-(1->4)-alpha-D-GlcNAc-diphospho-di-trans,poly-cis-dolichol + 2 GDP-alpha-D-mannose = an alpha-D-Man-(1->2)-alpha-D-Man-(1->2)-alpha-D-Man-(1->3)-[alpha-D-Man-(1->6)]-beta-D-Man-(1->4)-beta-D-GlcNAc-(1->4)-alpha-D-GlcNAc-diphospho-di-trans,poly-cis-dolichol + 2 GDP + 2 H(+) [RHEA:29523]
Member: dolichyl-P-Man:Man5GlcNAc2-PP-dolichol alpha-1,3-mannosyltransferase (EC 2.4.1.258). Genes: BMF94_4884 (A0A2S5B5M9)
  an alpha-D-Man-(1->2)-alpha-D-Man-(1->2)-alpha-D-Man-(1->3)-[alpha-D-Man-(1->6)]-beta-D-Man-(1->4)-beta-D-GlcNAc-(1->4)-alpha-D-GlcNAc-diphospho-di-trans,poly-cis-dolichol + a di-trans,poly-cis-dolichyl beta-D-mannosyl phosphate = an alpha-D-Man-(1->2)-alpha-D-Man-(1->2)-alpha-D-Man-(1->3)-[alpha-D-Man-(1->3)-alpha-D-Man-(1->6)]-beta-D-Man-(1->4)-beta-D-GlcNAc-(1->4)-alpha-D-GlcNAc-diphospho-di-trans,poly-cis-dolichol + a di-trans,poly-cis-dolichyl phosphate + H(+) [RHEA:29527]
Member: dolichyl-P-Man:Man7GlcNAc2-PP-dolichol alpha-1,6-mannosyltransferase (EC 2.4.1.260). Genes: BMF94_1901 (A0A2S5BDS5)
  an alpha-D-Man-(1->2)-alpha-D-Man-(1->2)-alpha-D-Man-(1->3)-[alpha-D-Man-(1->2)-alpha-D-Man-(1->3)-alpha-D-Man-(1->6)]-beta-D-Man-(1->4)-beta-D-GlcNAc-(1->4)-alpha-D-GlcNAc-diphospho-di-trans,poly-cis-dolichol + a di-trans,poly-cis-dolichyl beta-D-mannosyl phosphate = an alpha-D-Man-(1->2)-alpha-D-Man-(1->2)-alpha-D-Man-(1->3)-[alpha-D-Man-(1->2)-alpha-D-Man-(1->3)-[alpha-D-Man-(1->6)]-alpha-D-Man-(1->6)]-beta-D-Man-(1->4)-beta-D-GlcNAc-(1->4)-alpha-D-GlcNAc-diphospho-di-trans,poly-cis-dolichol + a di-trans,poly-cis-dolichyl phosphate + H(+) [RHEA:29535]
Member: dolichyl-P-Glc:Glc1Man9GlcNAc2-PP-dolichol alpha-1,3-glucosyltransferase (EC 2.4.1.265). Genes: BMF94_1794 (A0A2S5BEF8)
  an alpha-D-Glc-(1->3)-alpha-D-Man-(1->2)-alpha-D-Man-(1->2)-alpha-D-Man-(1->3)-[alpha-D-Man-(1->2)-alpha-D-Man-(1->3)-[alpha-D-Man-(1->2)-alpha-D-Man-(1->6)]-alpha-D-Man-(1->6)]-beta-D-Man-(1->4)-beta-D-GlcNAc-(1->4)-alpha-D-GlcNAc-diphospho-di-trans,poly-cis-dolichol + a di-trans,poly-cis-dolichyl beta-D-glucosyl phosphate = an alpha-D-Glc-(1->3)-alpha-D-Glc-(1->3)-alpha-D-Man-(1->2)-alpha-D-Man-(1->2)-alpha-D-Man-(1->3)-[alpha-D-Man-(1->2)-alpha-D-Man-(1->3)-[alpha-D-Man-(1->2)-alpha-D-Man-(1->6)]-alpha-D-Man-(1->6)]-beta-D-Man-(1->4)-beta-D-GlcNAc-(1->4)-alpha-D-GlcNAc-diphospho-di-trans,poly-cis-dolichol + a di-trans,poly-cis-dolichyl phosphate + H(+) [RHEA:31307]
Member: ditrans,polycis-polyprenyl diphosphate synthase [(2E,6E)-farnesyl diphosphate specific] (EC 2.5.1.87). Genes: BMF94_0675 (A0A2S5BI93)
  n isopentenyl diphosphate + (2E,6E)-farnesyl diphosphate = a di-trans,poly-cis-polyprenyl diphosphate + n diphosphate [RHEA:53008]
Member: dolichyl-phosphate-mannose--protein mannosyltransferase (EC 2.4.1.109). Genes: BMF94_5246 (A0A2S5B573)
  a di-trans,poly-cis-dolichyl beta-D-mannosyl phosphate + L-threonyl-[protein] = 3-O-(alpha-D-mannosyl)-L-threonyl-[protein] + a di-trans,poly-cis-dolichyl phosphate + H(+) [RHEA:53396]
  a di-trans,poly-cis-dolichyl beta-D-mannosyl phosphate + L-seryl-[protein] = 3-O-(alpha-D-mannosyl)-L-seryl-[protein] + a di-trans,poly-cis-dolichyl phosphate + H(+) [RHEA:17377]
Other members. Genes: BMF94_6859 (A0A2S5B029), BMF94_6507 (A0A2S5B0Y3), BMF94_2203 (A0A2S5BD84), BMF94_2079 (A0A2S5BDE8), BMF94_1529 (A0A2S5BF50), BMF94_1159 (A0A2S5BG54), BMF94_0517 (A0A2S5BHT2)
